Organism: Trifolium pratense
Source: MapMan bin assignment (PLAZA 5.0)

Plastidial (3):
TPR.G27028, TPR.G3534, TPR.G19434

Endoplasmic reticulum (16):
TPR.G24036, TPR.G31486, TPR.G19127, TPR.G15975, TPR.G6899, TPR.G8545, TPR.G15732, TPR.G40684, TPR.G30239, TPR.G28049, TPR.G3420, TPR.G18244, TPR.G29923, TPR.G20251, TPR.G8522, TPR.G1563

Mitochondrial lysophosphatidate (3):
TPR.G12664, TPR.G12690, TPR.G31754

Diacylglycerol kinase (8):
TPR.G19422, TPR.G18077, TPR.G21656, TPR.G1997, TPR.G5342, TPR.G9528, TPR.G37422, TPR.G21654

Lyso-glycerophospholipid acyltransferase (1):
TPR.G14269

MapMan bin: Lipid metabolism > glycerolipid biosynthesis > phosphatidate
Identifier: 5.2.1
Parent bin: Lipid metabolism > glycerolipid biosynthesis
Child terms with annotated genes: Lipid metabolism > glycerolipid biosynthesis > phosphatidate > plastidial phosphatidate biosynthesis (3); Lipid metabolism > glycerolipid biosynthesis > phosphatidate > endoplasmic reticulum phosphatidate biosynthesis (16); Lipid metabolism > glycerolipid biosynthesis > phosphatidate > mitochondrial lysophosphatidate biosynthesis (3); Lipid metabolism > glycerolipid biosynthesis > phosphatidate > diacylglycerol kinase (8); Lipid metabolism > glycerolipid biosynthesis > phosphatidate > lyso-glycerophospholipid acyltransferase (1)
